Target: Ifit3
Organism: Rattus norvegicus (translated from human by orthology)
Identifier: Q6AYE7

Regulation collected from pathway and interaction resources:
1. Signalling regulators without a cited paper, each activates Ifit3: A0A8I5ZN08, A0A8I6A4N8, A0A8I6AEQ7, A0A8I6ANZ6, A6KRA3, Ifna1, Ifna4l1, LOC120103158, LOC120103159, LOC120103164 [Wang]
2. F7EYG9 induces transcription of Ifit3 [ENCODE-proximal, ExTRI, HOCOMOCO, ReMap, TFactS, TRRUST, DoRothEA confidence A; PMID 19351818, 20137113, 20403236, 21056555]
3. Irf9 induces transcription of Ifit3 [ARACNe-GTEx, ExTRI, GEREDB, HOCOMOCO, JASPAR, TFactS, TRRUST, DoRothEA confidence A; PMID 19351818, 20137113, 20403236, 21056555]
4. Irf1 induces transcription of Ifit3 [ARACNe-GTEx, ExTRI, GEREDB, HOCOMOCO, JASPAR, ReMap, TRRUST, DoRothEA confidence A; PMID 19351818, 20137113, 21056555]
5. A0A0G2JXN7 induces transcription of Ifit3 [ExTRI, NTNU.Curated; PMID 23804715]
6. Rel induces transcription of Ifit3 [ExTRI, NTNU.Curated; PMID 18715197]
7. Spi1 induces transcription of Ifit3 [DoRothEA-A, ExTRI, HTRI, HTRIdb, TRRUST, DoRothEA confidence A; PMID 21176776]
8. Binding partners, no direction known: A0A0G2JT36 [HINT, HuRI, IntAct; PMID 30833792, 25416956, 32296183]; Deup1 [HPRD, IntAct, SPIKE; PMID 16189514, 25416956, 17145710]; Ifit1 [HINT, HPRD, HuRI, IntAct, SPIKE; PMID 21642987, 29525521, 30833792, 16189514, 25416956, 27107012, 31515488, 32296183]; Ifit1bl [HINT, HPRD, HuRI, IntAct, SPIKE; PMID 21642987, 29525521, 30833792, 16189514, 25416956, 27107012, 31515488, 32296183]; Ifit2 [HINT, HPRD, IntAct, SPIKE; PMID 21642987, 33961781, 16189514, 31515488]; Ifit3 [HINT, HPRD, IntAct, Lit-BM-17; PMID 21642987, 16189514, 21163940]; Tpm3 [HINT, IntAct; PMID 25910212, 21516116]